MapMan bin: Nutrient uptake > nitrogen assimilation > ammonium assimilation
Species: Arabidopsis thaliana
Database: MapMan bin assignment (MapMan store resource 532)
Identifier: 25.1.4
Parent bin: Nutrient uptake > nitrogen assimilation
Child terms with annotated genes: Nutrient uptake > nitrogen assimilation > ammonium assimilation > glutamine synthetase activities (6); Nutrient uptake > nitrogen assimilation > ammonium assimilation > glutamate synthase activities (3)

Nutrient uptake > nitrogen assimilation > ammonium assimilation > glutamine synthetase activities (6):
GLN1.3, GLN1;4, GLN1;5, GS2, GSR 1, GSR2

Nutrient uptake > nitrogen assimilation > ammonium assimilation > glutamate synthase activities (3):
- GLT1 (NADH-dependent glutamate synthase 1)
- GLU1 (glutamate synthase 1)
- GLU2 (glutamate synthase 2)
